# Multi-process regulation > G-protein-dependent signalling > G-protein signalling regulator (RGS1)

Organism: Brassica rapa
Source: MapMan bin assignment (PLAZA 5.0)

Genes assigned to this bin (2):
- BraA06t27142Z
- BraA09t38102Z

Identifier: 27.9.3
Parent bin: Multi-process regulation > G-protein-dependent signalling
